S-adenosyl-L-methionine biosynthesis in Gallionella capsiferriformans ES-2

Class: Amino-acid biosynthesis. Proteins placed by automatic annotation (unreviewed entries).

Sub-pathway: S-adenosyl-L-methionine from L-methionine
Step 1 of 1: methionine adenosyltransferase (EC 2.5.1.6). Genes: metK (Galf_2643, D9SCQ8), metK (Galf_1170, D9SFA1)
  L-methionine + ATP + H2O = S-adenosyl-L-methionine + phosphate + diphosphate [RHEA:21080]
